DTDP-L-rhamnose biosynthesis in Candidatus Propionivibrio aalborgensis

Class: Carbohydrate biosynthesis. Proteins placed by automatic annotation (unreviewed entries).

Member: dTDP-4-dehydrorhamnose 3,5-epimerase (EC 5.1.3.13). Genes: rmlC (PROAA_320083, A0A1A8XXT2)
  dTDP-4-dehydro-6-deoxy-alpha-D-glucose = dTDP-4-dehydro-beta-L-rhamnose [RHEA:16969]
Member: dTDP-4-dehydrorhamnose reductase (EC 1.1.1.133). Genes: PROAA_90017 (A0A1A8Y1W2)
  dTDP-beta-L-rhamnose + NADP(+) = dTDP-4-dehydro-beta-L-rhamnose + NADPH + H(+) [RHEA:21796]
